Pathway: Polycomb repressive complex - Carex rostrata (bottle sedge)
KEGG pathway crot03083
Organism: Carex rostrata (bottle sedge) (Eukaryotes > Plants > Monocots > Sedge family)
Genes are placed on KEGG's reference pathway by orthology. The organism may not use every step.
Only part of this genome's gene assignments is listed here.
Class: Genetic Information Processing > Chromosome

## Genes
144549196: SKP1-like protein 1 [K03094]
144551700: casein kinase II subunit beta [K03115]
HDA9 (144553047): histone deacetylase 1/2 [K06067; EC 3.5.1.98]
HDA6 (144564226): histone deacetylase 1/2 [K06067; EC 3.5.1.98]
HD1 (144572014): histone deacetylase 1/2 [K06067; EC 3.5.1.98]
144562654: histone-binding protein RBBP4 [K10752]
MSI1 (144572420): histone-binding protein RBBP4 [K10752]
